Organism: Eragrostis curvula
Source: MapMan bin assignment (PLAZA 5.0)

Genes assigned to this bin (1):
- EJB05_00735

MapMan bin: Protein modification > glycosylation > N-linked glycosylation > dolichol-phosphate-linked oligosaccharide precursor assembly > alpha-1,2-mannosyltransferase (ALG11)
Identifier: 18.1.1.4.5
Parent bin: Protein modification > glycosylation > N-linked glycosylation > dolichol-phosphate-linked oligosaccharide precursor assembly
